Organism: Kribbella antiqua. Proteins placed by automatic annotation (unreviewed entries).

Sub-pathway: 2-amino-4-hydroxy-6-hydroxymethyl-7,8-dihydropteridine diphosphate from 7,8-dihydroneopterin triphosphate
Step 3 of 4: dihydroneopterin aldolase (EC 4.1.2.25). Genes: EV646_103155 (A0A4R2IVF5)
  7,8-dihydroneopterin = 6-hydroxymethyl-7,8-dihydropterin + glycolaldehyde [RHEA:10540]
Step 4 of 4: 2-amino-4-hydroxy-6-hydroxymethyldihydropteridine diphosphokinase (EC 2.7.6.3). Genes: EV646_103156 (A0A4R2IXU6)
  6-hydroxymethyl-7,8-dihydropterin + ATP = (7,8-dihydropterin-6-yl)methyl diphosphate + AMP + H(+) [RHEA:11412]

Sub-pathway: 7,8-dihydrofolate from 2-amino-4-hydroxy-6-hydroxymethyl-7,8-dihydropteridine diphosphate and 4-aminobenzoate
Step 1 of 2: dihydropteroate synthase (EC 2.5.1.15). Genes: EV646_103153 (A0A4R2J1G6)
  (7,8-dihydropterin-6-yl)methyl diphosphate + 4-aminobenzoate = 7,8-dihydropteroate + diphosphate [RHEA:19949]

Sub-pathway: 5,6,7,8-tetrahydrofolate from 7,8-dihydrofolate
Step 1 of 1: dihydrofolate reductase (EC 1.5.1.3). Genes: EV646_104505 (A0A4R2ITC9)
  (6S)-5,6,7,8-tetrahydrofolate + NADP(+) = 7,8-dihydrofolate + NADPH + H(+) [RHEA:15009]

Not placed at a step:
Other members. Genes: EV646_108330 (A0A4R2ILZ4)

Pathway: tetrahydrofolate biosynthesis (cofactor biosynthesis) in Kribbella antiqua.
